Protein biosynthesis > organelle machinery > mitochondrial ribosome > large ribosomal subunit proteome > component mtRPL20
Acer truncatum, MapMan bin assignment (PLAZA 5.0)

Identifier: 17.7.1.1.19
Parent bin: Protein biosynthesis > organelle machinery > mitochondrial ribosome > large ribosomal subunit proteome

Genes assigned to this bin (1):
- Atru.chr8.947
